Oxidative phosphorylation in Psychromonas ingrahamii 37

Class: Energy metabolism. Proteins placed by automatic annotation (unreviewed entries).

Member: cytochrome-c oxidase (EC 7.1.1.9). Genes: Ping_0939 (A1STG6), cyoB (Ping_2716, A1SY61)
  4 Fe(II)-[cytochrome c] + O2 + 8 H(+)(in) = 4 Fe(III)-[cytochrome c] + 2 H2O + 4 H(+)(out) [RHEA:11436]
Other members. Genes: Ping_0936 (A1STG3)
